GDP-L-fucose biosynthesis via de novo pathway in Nematostella vectensis

Class: Nucleotide-sugar biosynthesis. Proteins placed by automatic annotation (unreviewed entries).

Other members. Genes: NEMVEDRAFT_v1g124032 (A7SMS4), NEMVEDRAFT_v1g248392 (A7T0R9)
